IMP biosynthesis via salvage pathway in Rheinheimera mesophila

Class: Purine metabolism. Proteins placed by automatic annotation (unreviewed entries).

Sub-pathway: IMP from inosine
Step 1 of 1: inosine kinase (EC 2.7.1.73). Genes: gsk (EIK76_06130, A0A3P3QQZ5)
  guanosine + ATP = GMP + ADP + H(+) [RHEA:27710]
  inosine + ATP = IMP + ADP + H(+) [RHEA:21140]
